Glycine biosynthesis in Helicobacter equorum

Class: Amino-acid biosynthesis. Proteins placed by automatic annotation (unreviewed entries).

Sub-pathway: glycine from L-serine
Step 1 of 1: glycine hydroxymethyltransferase (EC 2.1.2.1). Genes: glyA (CQA54_02695, A0A3D8ITE1)
  (6R)-5,10-methylene-5,6,7,8-tetrahydrofolate + glycine + H2O = (6S)-5,6,7,8-tetrahydrofolate + L-serine [RHEA:15481]
